Organism: Edaphobacter modestus. Proteins placed by automatic annotation (unreviewed entries).

Sub-pathway: 2-dehydro-3-deoxy-D-gluconate from pectin
Step 1 of 5: pectinesterase (EC 3.1.1.11). Genes: BDD14_4365 (A0A4Q7YYA1)
  [(1->4)-alpha-D-galacturonosyl methyl ester](n) + n H2O = [(1->4)-alpha-D-galacturonosyl](n) + n methanol + n H(+) [RHEA:22380]
Step 4 of 5: 5-dehydro-4-deoxy-D-glucuronate isomerase (EC 5.3.1.17). Genes: kduI (BDD14_5089, A0A4Q7Z020)
  5-dehydro-4-deoxy-D-glucuronate = 3-deoxy-D-glycero-2,5-hexodiulosonate [RHEA:23896]

Pathway: pectin degradation (glycan metabolism) in Edaphobacter modestus.
